MapMan bin: Cytoskeleton organisation > endoplasmic reticulum-cytoskeleton-plasma membrane interface > contact site modulator (VST)
Species: Arabidopsis thaliana
Database: MapMan bin assignment (MapMan store resource 532)
Identifier: 20.7.3
Parent bin: Cytoskeleton organisation > endoplasmic reticulum-cytoskeleton-plasma membrane interface

Genes assigned to this bin (3):
- AT4G05060 (PapD-like superfamily protein)
- AT4G21450 (PapD-like superfamily protein)
- MAMI (membrane-associated mannitol-induced)
